Pathway: D-Amino acid metabolism - Rhodococcus qingshengii
KEGG pathway rqi00470
Organism: Rhodococcus qingshengii (Prokaryotes > Bacteria > Actinomycetota > Rhodococcus)
Genes are placed on KEGG's reference pathway by orthology. The organism may not use every step.
Class: Metabolism > Metabolism of other amino acids

## Reactions
* D-Arginine => D-Ornithine. D-Arginine + H2O <=> D-Ornithine + Urea (R02458, EC 3.5.3.10). Catalysed by guanidinobutyrase / D-arginase: speB (C1M55_03260).
* L-Alanine <=> D-Alanine (R00401, EC 5.1.1.1). Catalysed by alanine racemase: C1M55_09635.
* D-Alanine => D-Alanyl-D-alanine. ATP + 2 D-Alanine <=> ADP + Orthophosphate + D-Alanyl-D-alanine (R01150, EC 6.3.2.4). Catalysed by D-alanine-D-alanine ligase: C1M55_12610.
* L-Aspartate <=> D-Aspartate (R00491, EC 5.1.1.13). Catalysed by aspartate racemase: C1M55_27600.
* D-Glutamine => D-Glutamate. D-Glutamine + H2O <=> D-Glutamate + Ammonia (R01579, EC 3.5.1.2). Catalysed by glutaminase: glsA (C1M55_14290); phosphoribosylformylglycinamidine synthase subunit PurQ / glutaminase: C1M55_05190.
* D-Glutamate => UDP-N-acetylmuramoyl-L-alanyl-D-glutamate. ATP + UDP-N-acetylmuramoyl-L-alanine + D-Glutamate <=> ADP + Orthophosphate + UDP-N-acetylmuramoyl-L-alanyl-D-glutamate (R02783, EC 6.3.2.9). Catalysed by UDP-N-acetylmuramoylalanine--D-glutamate ligase: C1M55_17505.
* L-Glutamate <=> D-Glutamate (R00260, EC 5.1.1.3). Catalysed by glutamate racemase: C1M55_08965.
* D-Serine <=> Pyruvate. D-Serine <=> Pyruvate + Ammonia (R00221, EC 4.3.1.18). Catalysed by D-serine dehydratase: C1M55_04915.
* L-Ornithine <=> D-Ornithine (R00672, EC 5.1.1.12). Catalysed by ornithine racemase: C1M55_20010.
* D-Phenylalanine => Phenylpyruvate. D-Phenylalanine + H2O + Quinone <=> Phenylpyruvate + Ammonia + Hydroquinone (R01374, EC 1.4.5.1). Catalysed by D-amino-acid dehydrogenase: C1M55_07705.
* LL-2,6-Diaminoheptanedioate <=> meso-2,6-Diaminoheptanedioate (R02735, EC 5.1.1.7). Catalysed by diaminopimelate epimerase: C1M55_13960.
* meso-2,6-Diaminoheptanedioate => L-Lysine. meso-2,6-Diaminoheptanedioate <=> L-Lysine + CO2 (R00451, EC 4.1.1.20). Catalysed by diaminopimelate decarboxylase: lysA (C1M55_19120), lysA (C1M55_19470).
